Regulon: 676749638 targets
Species: Sisymbrium irio
Database: PlantRegMap
Method: promoter motif matches that lie in conserved elements or pass the FunTFBS conservation filter

Targets with a functional binding site (FunTFBS) (54):
676709864, 676714644, 676716770, 676720492, 676723310, 676726806, 676727646, 676728480, 676728484, 676729178, 676730770, 676731090, 676731770, 676731866, 676733222, 676733302, 676733624, 676735150, 676735524, 676738396, 676739482, 676740938, 676743938, 676744002, 676746654,
676749738, 676749754, 676751196, 676752454, 676752928, 676754284, 676756244, 676756392, 676756734, 676758286, 676759870, 676761244, 676762706, 676762708, 676772274, 676773268, 676775604, 676779374, 676780098, 676780786, 676781562, 676782172, 676784162, 676786248, 676786374,
676788946, 676789424, 676789674, 676794346

Targets with a motif in a conserved element (220):
676775616, 676787614, 676713694, 676763108, 676735058, 676721142, 676781870, 676782410, 676748174, 676749108, 676775016, 676754664, 676744274, 676719176, 676723062, 676731134, 676709410, 676730134, 676742586, 676724072, 676755690, 676761948, 676780126, 676742414, 676747194,
676781868, 676752458, 676733244, 676794002, 676723588, 676737274, 676715896, 676750046, 676789130, 676780806, 676743562, 676783518, 676727424, 676747200, 676743254, 676748198, 676766032, 676743590, 676783426, 676756402, 676727538, 676766246, 676789570, 676752708, 676730922,
676766214, 676735060, 676778920, 676714158, 676728062, 676782300, 676723718, 676785670, 676709214, 676767952, 676765386, 676777800, 676779388, 676765402, 676723104, 676788100, 676738784, 676751754, 676782496, 676746568, 676713902, 676756786, 676738792, 676740550, 676789114,
676742382, 676708898, 676765362, 676789866, 676790818, 676789320, 676743902, 676727898, 676751594, 676735834, 676766156, 676753992, 676781552, 676742274, 676773836, 676770230, 676772298, 676709616, 676731004, 676726702, 676737450, 676721628, 676718312, 676730590, 676721634,
676735688, 676723706, 676710098, 676746580, 676736888, 676788534, 676738434, 676765360, 676709316, 676777990, 676744062, 676708000, 676737886, 676740494, 676743060, 676733138, 676773732, 676790978, 676728336, 676734382, 676754668, 676776556, 676731136, 676772240, 676721278,
676767494, 676712358, 676786078, 676744108, 676782538, 676748950, 676759808, 676720522, 676743240, 676778894, 676791000, 676788430, 676777658, 676723184, 676710678, 676745650, 676792616, 676751394, 676793818, 676735742, 676726638, 676788996, 676740528, 676729190, 676743968,
676729846, 676793568, 676734082, 676794062, 676734084, 676727886, 676711266, 676712914, 676718018, 676748306, 676754902, 676785974, 676788134, 676743818, 676785544, 676727536, 676713044, 676773866, 676789620, 676759374, 676762104, 676740692, 676735168, 676719094, 676734956,
676749856, 676738486, 676766470, 676783596, 676727376, 676761910, 676729566, 676721924, 676731132, 676786266, 676721178, 676780860, 676763438, 676723038, 676713036, 676762530, 676709308, 676712384, 676728544, 676776596, 676708540, 676759828, 676725354, 676781468, 676728028,
676710042, 676726950, 676780486, 676742294, 676723106, 676755414, 676710840, 676755352, 676720724, 676721948, 676789268, 676712760, 676734274, 676786168, 676716506, 676771906, 676759302, 676716832, 676746318, 676762890
